One subsystem of 293424.21 (emmamglass/bacterialvaginosis_interactions), a genome-scale metabolic model of uncultured Gardnerella sp.: 5 reactions and 6 genes.
The model file names no subsystems; reactions are grouped by the subsystem or pathway that their identifiers have in BiGG, VMH, KEGG or MetaCyc, so a group may be only a fragment of its pathway.
Gene identifiers with a prefix, such as ful:C4N20_04100, appear to be sequence matches in KEGG and can belong to other species.

1. Mannose-1-Phosphate Guanylyltransferase, EC 2.7.7.13
   D-Mannose1-phosphate + GTP → PPi + GDP-mannose  (cytosol)
   Genes: ful:C4N20_04100

2. D-mannose-6-phosphate aldose-ketose-isomerase, EC 5.3.1.8
   D-mannose-6-phosphate ⇌ 6-O-phosphonato-beta-D-fructofuranose  (cytosol)
   Genes: lor:AYI71_07220 or wko:WKK_03240

3. ATP:D-fructose 6-phosphotransferase, EC 2.7.1.1, 2.7.1.4
   D-Fructose + ATP ⇌ ADP + 6-O-phosphonato-beta-D-fructofuranose + H+  (cytosol)
   Genes: lfr:LC40_1068

4. Protein-N(pai)-phosphohistidine:sugar N(pai)-phosphotransferase, EC 2.7.1.69
   D-Mannitol + Protein N-pros-phosphohistidine ⇌ 1-O-phosphonato-D-mannitol + Protein histidine  (cytosol)
   Genes: dat:HRM2_08670

5. D-Glucitol:NAD+ 2-oxidoreductase, EC 1.1.1.124, 1.1.1.138, 1.1.1.14
   NAD + Sorbitol ⇌ NADH + H+ + D-Fructose  (cytosol)
   Genes: lko:ABN16_04195

Genes: lfr:LC40_1068, ful:C4N20_04100, lor:AYI71_07220, wko:WKK_03240, dat:HRM2_08670, lko:ABN16_04195

Subsystem: Fructose and mannose metabolism